Lipid metabolism > fatty acid biosynthesis > mitochondrial fatty acid synthase (mtFAS) system > hydroxyacyl-ACP dehydratase (mtHD)
Medicago truncatula, MapMan bin assignment (PLAZA 5.0)

Identifier: 5.1.5.6
Parent bin: Lipid metabolism > fatty acid biosynthesis > mitochondrial fatty acid synthase (mtFAS) system

Genes assigned to this bin (1):
- Medtr5g087960
